# Protein modification > lipidation > glycophosphatidylinositol (GPI) anchor addition > GPI pre-assembly > GPI N-acetylglucosamine transferase complex > component PIG-H

Organism: Brassica rapa
Source: MapMan bin assignment (PLAZA 5.0)

Genes assigned to this bin (2):
- BraA01t00292Z
- BraA03t15436Z

Identifier: 18.3.4.1.1.3
Parent bin: Protein modification > lipidation > glycophosphatidylinositol (GPI) anchor addition > GPI pre-assembly > GPI N-acetylglucosamine transferase complex
